Glycine cleavage in Lentibacillus amyloliquefaciens LAM0015

Genome GCF_001307805.1 (Bacilli); 5 of 5 orthologous groups present.

- GcvP1, Glycine cleavage system protein P (pyridoxal-binding), N-terminal domain (COG0403; EC 1.4.4.2): AOX59_RS05270 (WP_068442853.1, 449 aa)
  N(6)-[(R)-lipoyl]-L-lysyl-[glycine-cleavage complex H protein] + glycine + H(+) = N(6)-[(R)-S(8)-aminomethyldihydrolipoyl]-L-lysyl-[glycine-cleavage complex H protein] + CO2
- GcvP2, Glycine cleavage system protein P (pyridoxal-binding), C-terminal domain (COG1003; EC 1.4.4.2): AOX59_RS05265 (WP_068442850.1, 485 aa)
  N(6)-[(R)-lipoyl]-L-lysyl-[glycine-cleavage complex H protein] + glycine + H(+) = N(6)-[(R)-S(8)-aminomethyldihydrolipoyl]-L-lysyl-[glycine-cleavage complex H protein] + CO2
- GcvT, Glycine cleavage system protein T (aminomethyltransferase) (COG0404; EC 2.1.2.10): AOX59_RS03140 (WP_082684282.1, 433 aa), AOX59_RS05275 (WP_068442857.1, 367 aa)
  N(6)-[(R)-S(8)-aminomethyldihydrolipoyl]-L-lysyl-[protein] + (6S)-5,6,7,8-tetrahydrofolate = N(6)-[(R)-dihydrolipoyl]-L-lysyl-[protein] + (6R)-5,10-methylene-5,6,7,8-tetrahydrofolate + NH4(+)
- GcvH, Glycine cleavage system protein H (lipoate-binding) (COG0509): AOX59_RS00220 (WP_068440120.1, 127 aa), AOX59_RS12475 (WP_068446014.1, 110 aa)
- Lpd, Dihydrolipoyl dehydrogenase (COG1249; EC 1.8.1.4): AOX59_RS01230 (WP_068440695.1, 468 aa), AOX59_RS05070 (WP_068442755.1, 473 aa), AOX59_RS16295 (WP_068447055.1, 463 aa)
  N(6)-[(R)-dihydrolipoyl]-L-lysyl-[protein] + NAD(+) = N(6)-[(R)-lipoyl]-L-lysyl-[protein] + NADH + H(+)
